Glutamine biosynthesis in Vescimonas fastidiosa MM35

Genome GCF_018326305.1 (Clostridia); 6 of 6 orthologous groups present.

- GdhA, Glutamate dehydrogenase (COG0334; EC 1.4.1.2;EC 1.4.1.4): KI236_RS03485 (WP_212819369.1, 450 aa)
- GlnA, Glutamine synthetase (COG0174; EC 6.3.1.2): KI236_RS00150 (WP_212818253.1, 403 aa)
- GltB1, Glutamate synthase domain 1 (COG0067; EC 1.4.1.13): KI236_RS00165 (WP_212818259.1, 364 aa)
- GltB2, Glutamate synthase domain 2 (COG0069; EC 1.4.1.13): KI236_RS00160 (WP_212818257.1, 501 aa)
- GltB3, Glutamate synthase domain 3 (COG0070; EC 1.4.1.13): KI236_RS00155 (WP_212818255.1, 240 aa)
- GltD, NADPH-dependent glutamate synthase small chain (COG0493; EC 1.4.1.13): KI236_RS00345 (WP_212818322.1, 464 aa), KI236_RS05890 (WP_212820148.1, 983 aa), KI236_RS06870 (WP_212820474.1, 611 aa)
